DNA replication in Rhinopithecus roxellana

Class: Genetic information processing. Proteins placed by automatic annotation (unreviewed entries).

Member: ribonucleoside-diphosphate reductase (EC 1.17.4.1). Genes: RRM1 (A0A2K6QHQ5)
  a 2'-deoxyribonucleoside 5'-diphosphate + [thioredoxin]-disulfide + H2O = a ribonucleoside 5'-diphosphate + [thioredoxin]-dithiol [RHEA:23252]
